A KEGG organism pathway
Organism: Leopardus geoffroyi (Geoffroy's cat) (Eukaryotes > Animals > Mammals > Carnivora)
Derived from the reference map by orthology, which does not show that the pathway is active here.

## Interactions and regulation (reference wiring, genes placed by orthology)
- Key: -> activation, -| inhibition, => induced expression, =| repressed expression, --- binding, -+- dissociation, ..> indirect effect, -/- lost interaction, ... state change.
- UDP-N-acetyl-alpha-D-glucosamine -> CAMK2A group (CAMK2A, CAMK2G, CAMK2D, CAMK2B); PLN
- UDP-N-acetyl-alpha-D-glucosamine -| SP1
- CAMK2A group -> RYR2
- SP1 -> ATP2A2/ATP2A1/ATP2A3 (indirect effect)
- PRKCB -> NFKB1/RELA (indirect effect)
- NFKB1/RELA => MMP2; COL1A1/COL1A2/COL3A1; TGFB1/TGFB2/TGFB3
- NFKB1/RELA -> AGT; REN (indirect effect)
- [Protein]-N(epsilon)-(carboxymethyl)lysine/[Protein]-N(epsilon)-(carboxyethyl)lysine/[Protein]-pyrraline -> NFKB1/RELA (indirect effect)
- [Protein]-N(epsilon)-(carboxymethyl)lysine/[Protein]-N(epsilon)-(carboxyethyl)lysine/[Protein]-pyrraline -> AGER
- AGER -> MAPK12 group (MAPK12, MAPK11, MAPK14, MAPK13); the complex of CYBB + 123577770 [CYBA] + NCF1 + NCF2 + RAC1/RAC2 + NCF4; NFKB1/RELA; MAPK8/MAPK10/MAPK9 (indirect effect)
- REN -> Angiotensin I
- Hydrogen peroxide/Superoxide -> NFKB1/RELA (indirect effect)
- AGTR1 -> the complex of CYBB + 123577770 [CYBA] + NCF1 + NCF2 + RAC1/RAC2 + NCF4 (indirect effect)
- Fatty acid -> PPARA
- PPARA => CPT1B; PDK3/PDK2/PDK4; CD36
- INS -> INSR
- INSR -> IRS1 (phosphorylation)
- IRS1 -/- PIK3CD group (PIK3CD, PIK3CA, PIK3CB, PIK3R1, PIK3R2, 123597809 [PIK3R1_2_3])
- PIK3CD group -/- Phosphatidylinositol-3,4,5-trisphosphate
- Phosphatidylinositol-3,4,5-trisphosphate -> AKT2/AKT1/AKT3
- AKT2/AKT1/AKT3 -> MTOR (indirect effect)
- AKT2/AKT1/AKT3 -> TBC1D4 (phosphorylation)
- AKT2/AKT1/AKT3 -/- GSK3B
- GSK3B -| GYS1/GYS2 (phosphorylation)
- GYS1/GYS2 -> Starch
- PTEN -| Phosphatidylinositol-3,4,5-trisphosphate (dephosphorylation)
- N-Acylsphingosine -> PRKCA/PRKCD; PTPA; PPP1CB/PPP1CC/PPP1CA; CTSD; PRKCZ
- PRKCA/PRKCD -| IRS1 (phosphorylation)
- PDK3/PDK2/PDK4 -| PDHA2/PDHA1/PDHB
- Hydrogen peroxide -> VDAC1 group (VDAC1, VDAC2, VDAC3, SLC25A4, SLC25A31, SLC25A6, SLC25A5, PPIF, 123609164 [VDAC3], 123588854 [SLC25A4S])
- Hydrogen peroxide/Superoxide -> PRKCA/PRKCB/PRKCG (indirect effect)
- PRKCA/PRKCB/PRKCG -| NOS3 (indirect effect)
- NOS3 -> Nitric oxide
- UDP-N-acetyl-alpha-D-glucosamine -| NOS3
- PARP1 -| 123599585 [GAPDH]
- TGFB1/TGFB2/TGFB3 -> TGFBR1/TGFBR2
- TGFBR1/TGFBR2 -> SMAD2/SMAD3
- SMAD2/SMAD3 => TGFB1/TGFB2/TGFB3; COL1A1/COL1A2/COL3A1; MMP2
- ACE -> Angiotensin II
- Angiotensin II -> AGTR1
- AGTR1 -> PLCB1 group (PLCB1, PLCB4, PLCB2, PLCB3) (indirect effect)
- D-Glucose -> PRKCB (indirect effect)
- PRKCB -> TGFB1/TGFB2/TGFB3; COL1A1/COL1A2/COL3A1; MMP2 (indirect effect)
- Diacylglycerol -> PLCB1 group; PRKCB
- D-Glucose -| G6PD (indirect effect)
- G6PD -/- NADPH
- GSR -/- Glutathione

## Genes
- G6PD (123594796): glucose-6-phosphate 1-dehydrogenase [K00036; EC 1.1.1.49, 1.1.1.363]
- 123599585: LOW QUALITY PROTEIN: glyceraldehyde-3-phosphate dehydrogenase-like [K00134; EC 1.2.1.12]
- PDHA2 (123595100): pyruvate dehydrogenase E1 component subunit alpha [K00161; EC 1.2.4.1]
- PDHA1 (123595355): pyruvate dehydrogenase E1 component subunit alpha [K00161; EC 1.2.4.1]
- PDHB (123605796): pyruvate dehydrogenase E1 component subunit beta [K00162; EC 1.2.4.1]
- SDHA (123579520): succinate dehydrogenase (ubiquinone) flavoprotein subunit [K00234; EC 1.3.5.1]
- SDHB (123597261): succinate dehydrogenase (ubiquinone) iron-sulfur subunit [K00235; EC 1.3.5.1]
- SDHC (123586288): succinate dehydrogenase (ubiquinone) cytochrome b560 subunit [K00236]
- SDHD (123600657): succinate dehydrogenase (ubiquinone) membrane anchor subunit [K00237]
- GSR (123586683): glutathione reductase (NADPH) [K00383; EC 1.8.1.7]
- 123579083: ubiquinol-cytochrome c reductase iron-sulfur subunit [K00411; EC 7.1.1.8]
- CYTB (26130223): ubiquinol-cytochrome c reductase cytochrome b subunit [K00412]
- 123586412: ubiquinol-cytochrome c reductase cytochrome c1 subunit [K00413]
- 123605639: ubiquinol-cytochrome c reductase core subunit 1 [K00414]
- 123589293: ubiquinol-cytochrome c reductase core subunit 2 [K00415]
- 123597819: ubiquinol-cytochrome c reductase subunit 6 [K00416]
- 123603682: ubiquinol-cytochrome c reductase subunit 8 [K00418]
- 123588409: ubiquinol-cytochrome c reductase subunit 9 [K00419]
- GYS1 (123578065): glycogen synthase [K00693; EC 2.4.1.11]
- GYS2 (123590142): glycogen synthase [K00693; EC 2.4.1.11]
- GFPT1 (123580902): glutamine---fructose-6-phosphate transaminase (isomerizing) [K00820; EC 2.6.1.16]
- GFPT2 (123601372): glutamine---fructose-6-phosphate transaminase (isomerizing) [K00820; EC 2.6.1.16]
- PDK3 (123595454): pyruvate dehydrogenase kinase 2/3/4 [K00898; EC 2.7.11.2]
- PDK2 (123603483): pyruvate dehydrogenase kinase 2/3/4 [K00898; EC 2.7.11.2]
- PDK4 (123606452): pyruvate dehydrogenase kinase 2/3/4 [K00898; EC 2.7.11.2]
- PIK3CD (123599786): phosphatidylinositol-4,5-bisphosphate 3-kinase catalytic subunit alpha/beta/delta [K00922; EC 2.7.1.153]
- PIK3CA (123611221): phosphatidylinositol-4,5-bisphosphate 3-kinase catalytic subunit alpha/beta/delta [K00922; EC 2.7.1.153]
- PIK3CB (123611503): phosphatidylinositol-4,5-bisphosphate 3-kinase catalytic subunit alpha/beta/delta [K00922; EC 2.7.1.153]
- PTEN (123577340): phosphatidylinositol-3,4,5-trisphosphate 3-phosphatase and dual-specificity protein phosphatase PTEN [K01110; EC 3.1.3.16, 3.1.3.48, 3.1.3.67]
- ACE (123603907): (RefSeq) angiotensin-converting enzyme isoform X1 [K01283; EC 3.4.15.1]
- CTSD (123602104): cathepsin D [K01379; EC 3.4.23.5]
- REN (123586838): renin [K01380; EC 3.4.23.15]
- MMP2 (123579168): matrix metalloproteinase-2 (gelatinase A) [K01398; EC 3.4.24.24]
- ATP8 (26130217): F-type H+-transporting ATPase subunit 8 [K02125]
- ATP6 (26130193): F-type H+-transporting ATPase subunit a [K02126]
- ATP5PB (123598437): F-type H+-transporting ATPase subunit b [K02127]
- ATP5MC2 (123591987): F-type H+-transporting ATPase subunit c [K02128]
- 123593164: F-type H+-transporting ATPase subunit c [K02128]
- 123597601: F-type H+-transporting ATPase subunit c [K02128]
- ATP5MC3 (123599105): F-type H+-transporting ATPase subunit c [K02128]
- ATP5MC1 (123603513): F-type H+-transporting ATPase subunit c [K02128]
- 123607340: F-type H+-transporting ATPase subunit c [K02128]
- ATP5PF (123610679): F-type H+-transporting ATPase subunit 6 [K02131]
- ATP5F1A (123588355): F-type H+-transporting ATPase subunit alpha [K02132]
- ATP5F1B (123589997): F-type H+-transporting ATPase subunit beta [K02133; EC 7.1.2.2]
- ATP5F1D (123604992): F-type H+-transporting ATPase subunit delta [K02134]
- ATP5F1E (123579929): F-type H+-transporting ATPase subunit epsilon [K02135]
- 123586823: F-type H+-transporting ATPase subunit epsilon [K02135]
- ATP5F1C (123590560): F-type H+-transporting ATPase subunit gamma [K02136]
- ATP5PO (123610622): F-type H+-transporting ATPase subunit O [K02137]
- 123591741: F-type H+-transporting ATPase subunit d [K02138]
- ATP5PD (123604580): F-type H+-transporting ATPase subunit d [K02138]
- COX1 (26130214): cytochrome c oxidase subunit 1 [K02256; EC 7.1.1.9]
- COX3 (26130194): cytochrome c oxidase subunit 3 [K02262]
- 123580690: cytochrome c oxidase subunit 5B, mitochondrial [K02265]
- 123578562: cytochrome c oxidase subunit 6B2 isoform X1 [K02267]
- 123585685: cytochrome c oxidase subunit 6c [K02268]
- 123607996: cytochrome c oxidase subunit 7c [K02272]
- 123601883: cytochrome c oxidase subunit 8 [K02273]
- NFKB1 (123594761): nuclear factor NF-kappa-B p105 subunit [K02580]
- 123597809: phosphoinositide-3-kinase regulatory subunit alpha/beta/delta [K02649]
- PIK3R1 (123606583): phosphoinositide-3-kinase regulatory subunit alpha/beta/delta [K02649]
- PIK3R2 (123607407): phosphoinositide-3-kinase regulatory subunit alpha/beta/delta [K02649]
- PRKCA (123603949): classical protein kinase C alpha type [K02677; EC 2.7.11.13]
- GSK3B (123610928): glycogen synthase kinase 3 beta [K03083; EC 2.7.11.26]
- ND1 (26130206): NADH-ubiquinone oxidoreductase chain 1 [K03878; EC 7.1.1.2]
- ND3 (26130218): NADH-ubiquinone oxidoreductase chain 3 [K03880; EC 7.1.1.2]
- ND4 (26130197): NADH-ubiquinone oxidoreductase chain 4 [K03881; EC 7.1.1.2]
- ND4L (26130219): NADH-ubiquinone oxidoreductase chain 4L [K03882; EC 7.1.1.2]
- ND5 (26130222): NADH-ubiquinone oxidoreductase chain 5 [K03883; EC 7.1.1.2]
- ND6 (26130199): NADH-ubiquinone oxidoreductase chain 6 [K03884; EC 7.1.1.2]
- NDUFS1 (123599363): NADH dehydrogenase (ubiquinone) Fe-S protein 1 [K03934; EC 7.1.1.2]
- NDUFS2 (123586270): NADH dehydrogenase (ubiquinone) Fe-S protein 2 [K03935; EC 7.1.1.2]
- NDUFS3 (123601670): NADH dehydrogenase (ubiquinone) Fe-S protein 3 [K03936; EC 7.1.1.2]
- NDUFS4 (123576812): NADH dehydrogenase (ubiquinone) Fe-S protein 4 [K03937]
- NDUFS5 (123597665): NADH dehydrogenase (ubiquinone) Fe-S protein 5 [K03938]
- NDUFS6 (123579242): NADH dehydrogenase (ubiquinone) Fe-S protein 6 [K03939]
- NDUFS7 (123605001): NADH dehydrogenase (ubiquinone) Fe-S protein 7 [K03940; EC 7.1.1.2]
- NDUFS8 (123602026): NADH dehydrogenase (ubiquinone) Fe-S protein 8 [K03941; EC 7.1.1.2]
- NDUFV1 (123602009): NADH dehydrogenase (ubiquinone) flavoprotein 1 [K03942; EC 7.1.1.2]
- NDUFV2 (123587366): NADH dehydrogenase (ubiquinone) flavoprotein 2 [K03943; EC 7.1.1.2]
- NDUFV3 (123610521): NADH dehydrogenase (ubiquinone) flavoprotein 3 [K03944]
- 123581635: NADH dehydrogenase (ubiquinone) 1 alpha subcomplex subunit 1 [K03945]
- NDUFA1 (123594312): NADH dehydrogenase (ubiquinone) 1 alpha subcomplex subunit 1 [K03945]
- NDUFA2 (123604776): NADH dehydrogenase (ubiquinone) 1 alpha subcomplex subunit 2 [K03946]
- NDUFA3 (123578614): NADH dehydrogenase (ubiquinone) 1 alpha subcomplex subunit 3 [K03947]
- 123582021: NADH dehydrogenase (ubiquinone) 1 alpha subcomplex subunit 3 [K03947]
- 123583649: NADH dehydrogenase (ubiquinone) 1 alpha subcomplex subunit 4 [K03948]
- COXFA4L2 (123590068): NADH dehydrogenase (ubiquinone) 1 alpha subcomplex subunit 4 [K03948]
- COXFA4 (123606484): NADH dehydrogenase (ubiquinone) 1 alpha subcomplex subunit 4 [K03948]
- 123598204: NADH dehydrogenase (ubiquinone) 1 alpha subcomplex subunit 5 [K03949]
- NDUFA5 (123606791): NADH dehydrogenase (ubiquinone) 1 alpha subcomplex subunit 5 [K03949]
- NDUFA6 (123590018): NADH dehydrogenase (ubiquinone) 1 alpha subcomplex subunit 6 [K03950]
- NDUFA7 (123605233): NADH dehydrogenase (ubiquinone) 1 alpha subcomplex subunit 7 [K03951]
- NDUFA8 (123592789): NADH dehydrogenase (ubiquinone) 1 alpha subcomplex subunit 8 [K03952]
- NDUFA9 (123592053): NADH dehydrogenase (ubiquinone) 1 alpha subcomplex subunit 9 [K03953]
- NDUFA10 (123599886): NADH dehydrogenase (ubiquinone) 1 alpha subcomplex subunit 10 [K03954]
- NDUFAB1 (123589310): NADH dehydrogenase (ubiquinone) 1 alpha/beta subcomplex 1, acyl-carrier protein [K03955]
- NDUFA11 (123605181): NADH dehydrogenase (ubiquinone) 1 alpha subcomplex subunit 11 [K03956]
- NDUFB1 (123582055): NADH dehydrogenase (ubiquinone) 1 beta subcomplex subunit 1 [K03957]
- NDUFB2 (123606967): NADH dehydrogenase (ubiquinone) 1 beta subcomplex subunit 2 [K03958]
- NDUFB3 (123599303): NADH dehydrogenase (ubiquinone) 1 beta subcomplex subunit 3 [K03959]
- NDUFB4 (123610936): NADH dehydrogenase (ubiquinone) 1 beta subcomplex subunit 4 [K03960]
- NDUFB6 (123593147): NADH dehydrogenase (ubiquinone) 1 beta subcomplex subunit 6 [K03962]
- NDUFB7 (123605409): NADH dehydrogenase (ubiquinone) 1 beta subcomplex subunit 7 [K03963]
- NDUFB8 (123576958): NADH dehydrogenase (ubiquinone) 1 beta subcomplex subunit 8 [K03964]
- NDUFB9 (123585486): NADH dehydrogenase (ubiquinone) 1 beta subcomplex subunit 9 [K03965]
- NDUFB10 (123589770): NADH dehydrogenase (ubiquinone) 1 beta subcomplex subunit 10 [K03966]
- NDUFC1 (123592228): NADH dehydrogenase (ubiquinone) 1 subunit C1 [K03967]
- 123601105: NADH dehydrogenase (ubiquinone) 1 subunit C2 [K03968]
- AGTR1 (123611430): angiotensin II receptor type 1 [K04166]
- TGFBR2 (123575738): TGF-beta receptor type-2 [K04388; EC 2.7.11.30]
- RAC1 (123589226): Ras-related C3 botulinum toxin substrate 1 [K04392]
- MAPK8 (123576734): mitogen-activated protein kinase 8/9/10 (c-Jun N-terminal kinase) [K04440; EC 2.7.11.24]
- MAPK10 (123595735): mitogen-activated protein kinase 8/9/10 (c-Jun N-terminal kinase) [K04440; EC 2.7.11.24]
- MAPK9 (123601382): mitogen-activated protein kinase 8/9/10 (c-Jun N-terminal kinase) [K04440; EC 2.7.11.24]
- MAPK12 (123590106): p38 MAP kinase [K04441; EC 2.7.11.24]
- MAPK11 (123590107): p38 MAP kinase [K04441; EC 2.7.11.24]
- MAPK14 (123609628): p38 MAP kinase [K04441; EC 2.7.11.24]
- MAPK13 (123609632): p38 MAP kinase [K04441; EC 2.7.11.24]
- AKT2 (123578945): RAC serine/threonine-protein kinase [K04456; EC 2.7.11.1]
- AKT1 (123584351): RAC serine/threonine-protein kinase [K04456; EC 2.7.11.1]
- AKT3 (123585219): RAC serine/threonine-protein kinase [K04456; EC 2.7.11.1]
- SMAD2 (123588297): mothers against decapentaplegic homolog 2 [K04500]
- CAMK2A (123576376): calcium/calmodulin-dependent protein kinase (CaM kinase) II [K04515; EC 2.7.11.17]
- CAMK2G (123577405): calcium/calmodulin-dependent protein kinase (CaM kinase) II [K04515; EC 2.7.11.17]
- CAMK2D (123593459): calcium/calmodulin-dependent protein kinase (CaM kinase) II [K04515; EC 2.7.11.17]
- CAMK2B (123606146): calcium/calmodulin-dependent protein kinase (CaM kinase) II [K04515; EC 2.7.11.17]
- INS (123602754): insulin [K04526]
- INSR (123607347): (RefSeq) insulin receptor isoform X1 [K04527; EC 2.7.10.1]
- TGFBR1 (123593851): TGF-beta receptor type-1 [K04674; EC 2.7.11.30]
- SP1 (123591977): transcription factor Sp1 [K04684]
- RELA (123602296): transcription factor p65 [K04735]
- RYR2 (123576415): (RefSeq) ryanodine receptor 2 isoform X1 [K04962]
- PLN (123608935): phospholamban [K05852]
- ATP2A2 (123588216): P-type Ca2+ transporter type 2A [K05853; EC 7.2.2.10]
- ATP2A1 (123589548): P-type Ca2+ transporter type 2A [K05853; EC 7.2.2.10]
- ATP2A3 (123603155): P-type Ca2+ transporter type 2A [K05853; EC 7.2.2.10]
- PLCB1 (123580491): phosphatidylinositol phospholipase C, beta [K05858; EC 3.1.4.11]
- PLCB4 (123580494): phosphatidylinositol phospholipase C, beta [K05858; EC 3.1.4.11]
- PLCB2 (123583174): phosphatidylinositol phospholipase C, beta [K05858; EC 3.1.4.11]
- PLCB3 (123601890): phosphatidylinositol phospholipase C, beta [K05858; EC 3.1.4.11]
- VDAC1 (123603753): voltage-dependent anion channel protein 1 [K05862]
- SLC25A4 (123585295): solute carrier family 25 (mitochondrial adenine nucleotide translocator), member 4/5/6/31 [K05863]
- 123588854: solute carrier family 25 (mitochondrial adenine nucleotide translocator), member 4/5/6/31 [K05863]
- SLC25A31 (123592712): solute carrier family 25 (mitochondrial adenine nucleotide translocator), member 4/5/6/31 [K05863]
- SLC25A6 (123594905): solute carrier family 25 (mitochondrial adenine nucleotide translocator), member 4/5/6/31 [K05863]
- SLC25A5 (123595238): solute carrier family 25 (mitochondrial adenine nucleotide translocator), member 4/5/6/31 [K05863]
- PRKCD (123605743): novel protein kinase C delta type [K06068; EC 2.7.11.13]
- COL1A1 (123603477): collagen type I alpha [K06236]
- COL1A2 (123606440): collagen type I alpha [K06236]
- CD36 (123606378): (RefSeq) platelet glycoprotein 4 [K06259]
- PPP1CB (123581293): serine/threonine-protein phosphatase PP1 catalytic subunit [K06269; EC 3.1.3.16]
- PPP1CC (123587273): serine/threonine-protein phosphatase PP1 catalytic subunit [K06269; EC 3.1.3.16]
- PPP1CA (123601998): serine/threonine-protein phosphatase PP1 catalytic subunit [K06269; EC 3.1.3.16]
- SLC2A4 (123604307): MFS transporter, SP family, solute carrier family 2 (facilitated glucose transporter), member 4 [K07191]
- MTOR (123597172): serine/threonine-protein kinase mTOR [K07203; EC 2.7.11.1]
- PPARA (123591748): peroxisome proliferator-activated receptor alpha [K07294]
- SLC2A1 (123597718): MFS transporter, SP family, solute carrier family 2 (facilitated glucose transporter), member 1 [K07299]
- RAC2 (123590366): Ras-related C3 botulinum toxin substrate 2 [K07860]
- 123577770: cytochrome b-245, alpha polypeptide [K08009]
- NCF2 (123584949): neutrophil cytosolic factor 2 [K08010]
- NCF1 (123589211): neutrophil cytosolic factor 1 [K08011]
- NCF4 (123590625): neutrophil cytosolic factor 4 [K08012]
- CPT2 (123597906): carnitine O-palmitoyltransferase 2 [K08766; EC 2.3.1.21]
- PPIF (123576670): peptidyl-prolyl isomerase F (cyclophilin D) [K09565; EC 5.2.1.8]
- AGT (123576492): angiotensinogen [K09821]
- NDUFB11 (123595321): NADH dehydrogenase (ubiquinone) 1 beta subcomplex subunit 11 [K11351]
- 123577515: NADH dehydrogenase (ubiquinone) 1 alpha subcomplex subunit 12 [K11352]
- NDUFA12 (123592102): NADH dehydrogenase (ubiquinone) 1 alpha subcomplex subunit 12 [K11352]
- NDUFA13 (123605533): NADH dehydrogenase (ubiquinone) 1 alpha subcomplex subunit 13 [K11353]
- NOS3 (123607114): nitric-oxide synthase, endothelial [K13242; EC 1.14.13.39]
- TGFB1 (123578892): transforming growth factor beta-1 [K13375]
- TGFB2 (123586509): transforming growth factor beta-2 [K13376]
- TGFB3 (123584103): transforming growth factor beta-3 [K13377]
- VDAC2 (123577425): voltage-dependent anion channel protein 2 [K15040]
- VDAC3 (123588303): voltage-dependent anion channel protein 3 [K15041]
- 123609164: voltage-dependent anion channel protein 3 [K15041]
- IRS1 (123599558): insulin receptor substrate 1 [K16172]
- PTPA (123593516): serine/threonine-protein phosphatase 2A activator [K17605]
- TBC1D4 (123598722): TBC1 domain family member 4 [K17902]
- PRKCZ (123597041): atypical protein kinase C zeta type [K18952; EC 2.7.11.13]
- CPT1B (123592183): carnitine O-palmitoyltransferase 1, muscle isoform [K19523; EC 2.3.1.21]
- PRKCB (123589468): classical protein kinase C beta type [K19662; EC 2.7.11.13]
- PRKCG (123578626): classical protein kinase C gamma type [K19663; EC 2.7.11.13]
- COL3A1 (123599209): collagen type III alpha [K19720]
- AGER (123608183): receptor for advanced glycosylation end products [K19722]
- CYBB (123594326): NADPH oxidase 2 [K21421; EC 1.-.-.-]
- MPC1L (123595336): mitochondrial pyruvate carrier 1 [K22138]
- MPC1 (123609286): mitochondrial pyruvate carrier 1 [K22138]
- MPC2 (123585177): mitochondrial pyruvate carrier 2 [K22139]
- SMAD3 (123582836): mothers against decapentaplegic homolog 3 [K23605]
- PARP1 (123585269): poly [ADP-ribose] polymerase 1 [K24070; EC 2.4.2.30]

The pathway described above: Diabetic cardiomyopathy - Leopardus geoffroyi (Geoffroy's cat)
KEGG pathway lgf05415
Class: Human Diseases > Cardiovascular disease

Diabetic cardiomyopathy has been defined as left ventricular dysfunction that occurs among patients with diabetes mellitus independent of a recognized cause such as coronary artery disease or hypertension. The pathogenesis of diabetic cardiomyopathy broadly involves hyperglycemia, increased circulating fatty acids, and insulin resistance contributing to reactive oxygen species (ROS) generation, mitochondrial dysfunction, impaired calcium metabolism, Renin-Angiotensin System (RAS) activation, and altered substrate metabolism. These effects result in cardiac fibrosis, hypertrophy, cardiomyocyte death, contractile dysfunction, endothelial cell damage and eventually heart failure. In the process of cardiac fibrosis, cardiac fibroblasts are the final effector cell.
